L-alanine degradation via transaminase pathway in Panagrellus redivivus

Class: Amino-acid degradation. Proteins placed by automatic annotation (unreviewed entries).

Sub-pathway: pyruvate from L-alanine
Step 1 of 1: alanine transaminase (EC 2.6.1.2). Genes: A0A7E4VPM7
  L-alanine + 2-oxoglutarate = pyruvate + L-glutamate [RHEA:19453]
